RNA processing > RNA surveillance > mRNA deadenylation-dependent decay > mRNA decapping complex > regulatory component DCP1
Davidia involucrata, MapMan bin assignment (PLAZA 5.0)

Identifier: 16.4.2.2.1
Parent bin: RNA processing > RNA surveillance > mRNA deadenylation-dependent decay > mRNA decapping complex

Genes assigned to this bin (4):
Dinv08936, Dinv21164, Dinv22820, Dinv31723
